GDP-L-fucose biosynthesis via de novo pathway in Orthonyx spaldingii

Class: Nucleotide-sugar biosynthesis. Proteins placed by automatic annotation (unreviewed entries).

Sub-pathway: GDP-L-fucose from GDP-alpha-D-mannose
Step 1 of 2: GDP-mannose 4,6-dehydratase (EC 4.2.1.47). Genes: Gmds (ORTSPA_R09466, A0A7K8G629)
  GDP-alpha-D-mannose = GDP-4-dehydro-alpha-D-rhamnose + H2O [RHEA:23820]
Step 2 of 2: GDP-L-fucose synthase (EC 1.1.1.271). Genes: Tsta3 (ORTSPA_R01085, A0A7K8GZK5)
  GDP-beta-L-fucose + NADP(+) = GDP-4-dehydro-alpha-D-rhamnose + NADPH + H(+) [RHEA:18885]
